A KEGG organism pathway
Organism: Sanguibacter keddieii (Prokaryotes > Bacteria > Actinomycetota > Sanguibacter)
Genes are placed on KEGG's reference pathway by orthology. The organism may not use every step.

Reactions:
* Geranylgeranyl diphosphate => Prephytoene diphosphate. 2 Geranylgeranyl diphosphate <=> Diphosphate + Prephytoene diphosphate (R02065, EC 2.5.1.32). Catalysed by 15-cis-phytoene synthase: Sked_12760.
* Prephytoene diphosphate => 15-cis-Phytoene. Prephytoene diphosphate <=> Diphosphate + 15-cis-Phytoene (R04218, EC 2.5.1.32). Catalysed by 15-cis-phytoene synthase: Sked_12760.
* Prephytoene diphosphate => 15-cis-Phytoene. Prephytoene diphosphate <=> all-trans-Phytoene + Diphosphate (R07270, EC 2.5.1.32). Catalysed by 15-cis-phytoene synthase: Sked_12760.

Name of this pathway: Carotenoid biosynthesis - Sanguibacter keddieii
KEGG pathway ske00906
Class: Metabolism > Metabolism of terpenoids and polyketides
